Organism: Paracoccus denitrificans PD1222. Proteins placed by automatic annotation (unreviewed entries).

Sub-pathway: protoheme from protoporphyrin-IX
Step 1 of 1: protoporphyrin ferrochelatase (EC 4.98.1.1); coproporphyrin ferrochelatase (EC 4.99.1.9). Genes: hemH (Pden_2583, A1B576)
  heme b + 2 H(+) = protoporphyrin IX + Fe(2+) [RHEA:22584]
  Fe-coproporphyrin III + 2 H(+) = coproporphyrin III + Fe(2+) [RHEA:49572]

Pathway: protoheme biosynthesis (porphyrin-containing compound metabolism) in Paracoccus denitrificans PD1222.
